Organism: Marchantia polymorpha
Source: MapMan bin assignment (MapMan store resource 538)

Alpha-galactosidase (1):
mapoly0041s0057

MapMan bin: Carbohydrate metabolism > oligosaccharide metabolism
Identifier: 3.4
Parent bin: Carbohydrate metabolism
Child terms with annotated genes: Carbohydrate metabolism > oligosaccharide metabolism > alpha-galactosidase (AGAL) (1)
